1-deoxy-D-xylulose 5-phosphate biosynthesis in Duganella aquatilis

Class: Metabolic intermediate biosynthesis. Proteins placed by automatic annotation (unreviewed entries).

Sub-pathway: 1-deoxy-D-xylulose 5-phosphate from D-glyceraldehyde 3-phosphate and pyruvate
Step 1 of 1: 1-deoxy-D-xylulose-5-phosphate synthase (EC 2.2.1.7). Genes: dxs (GJ698_05665, A0A844D8L7)
  D-glyceraldehyde 3-phosphate + pyruvate + H(+) = 1-deoxy-D-xylulose 5-phosphate + CO2 [RHEA:12605]
